# Lipoic acid metabolism - Streptomyces caniscabiei
KEGG pathway scae00785
Organism: Streptomyces caniscabiei (Prokaryotes > Bacteria > Actinomycetota > Streptomyces)
Projected from a reference pathway through KEGG orthologs, so not all of it need apply to this organism.
Class: Metabolism > Metabolism of cofactors and vitamins

## Pyruvate oxidation, pyruvate => acetyl-CoA (module M00307, complete in this genome)
(1) Pyruvate + Thiamin diphosphate => 2-(alpha-Hydroxyethyl)thiamine diphosphate. Pyruvate + Thiamin diphosphate <=> 2-(alpha-Hydroxyethyl)thiamine diphosphate + CO2 (R00014, EC 1.2.4.1). Catalysed by pyruvate dehydrogenase E1 component: aceE (IHE65_31545), aceE (IHE65_32840).
(2) 2-(alpha-Hydroxyethyl)thiamine diphosphate + Enzyme N6-(lipoyl)lysine <=> [Dihydrolipoyllysine-residue acetyltransferase] S-acetyldihydrolipoyllysine + Thiamin diphosphate (R03270, EC 1.2.4.1). Catalysed by pyruvate dehydrogenase E1 component: aceE.
(3) [Dihydrolipoyllysine-residue acetyltransferase] S-acetyldihydrolipoyllysine => Acetyl-CoA + Enzyme N6-(dihydrolipoyl)lysine. Acetyl-CoA + Enzyme N6-(dihydrolipoyl)lysine <=> CoA + [Dihydrolipoyllysine-residue acetyltransferase] S-acetyldihydrolipoyllysine (R02569, EC 2.3.1.12). Catalysed by pyruvate dehydrogenase E2 component (dihydrolipoyllysine-residue acetyltransferase): sucB (IHE65_32850), IHE65_01035.
  Alternative to steps 1-3: Pyruvate => Acetyl-CoA. Pyruvate + CoA + NAD+ <=> Acetyl-CoA + CO2 + NADH + H+ (R00209, EC 1.2.1.104). Catalysed by pyruvate dehydrogenase E1 component: aceE; dihydrolipoyl dehydrogenase: lpdA (IHE65_32855), lpdA (IHE65_01460); pyruvate dehydrogenase E2 component (dihydrolipoyllysine-residue acetyltransferase): sucB, IHE65_01035.
(4) Enzyme N6-(dihydrolipoyl)lysine <=> Enzyme N6-(lipoyl)lysine. Enzyme N6-(dihydrolipoyl)lysine + NAD+ <=> Enzyme N6-(lipoyl)lysine + NADH + H+ (R07618, EC 1.8.1.4). Catalysed by dihydrolipoyl dehydrogenase: lpdA.

## Lipoic acid biosynthesis, plants and bacteria, octanoyl-ACP => dihydrolipoyl-E2/H (module M00881, complete in this genome)
(1) Octanoyl-[acp] => [Lipoyl-carrier protein E2]-N6-octanoyl-L-lysine. Octanoyl-[acp] + Lipoyl-carrier protein E2 <=> [Lipoyl-carrier protein E2]-N6-octanoyl-L-lysine + Acyl-carrier protein (R12427, EC 2.3.1.181). Catalysed by lipoyl(octanoyl) transferase: lipB (IHE65_32790).
(2) [Lipoyl-carrier protein E2]-N6-octanoyl-L-lysine => Enzyme N6-(dihydrolipoyl)lysine. [Lipoyl-carrier protein E2]-N6-octanoyl-L-lysine + [Fe-S] cluster scaffold protein carrying a [4Fe-4S]2+ cluster + 2 S-Adenosyl-L-methionine + 2 Reduced [2Fe-2S] ferredoxin + 8 H+ <=> Enzyme N6-(dihydrolipoyl)lysine + [Fe-S] cluster scaffold protein + 2 Hydrogen sulfide + 4 Fe2+ + 2 L-Methionine + 2 5'-Deoxyadenosine + 2 Oxidized [2Fe-2S] ferredoxin (R12423, EC 2.8.1.8). Catalysed by lipoyl synthase: lipA (IHE65_32785).
(3) From the substrate of step 1: Octanoyl-[acp] => [Glycine cleavage system H]-N6-octanoyl-L-lysine. Octanoyl-[acp] + Glycine cleavage system H <=> [Glycine cleavage system H]-N6-octanoyl-L-lysine + Acyl-carrier protein (R12428, EC 2.3.1.181). Catalysed by lipoyl(octanoyl) transferase: lipB.
(4) [Glycine cleavage system H]-N6-octanoyl-L-lysine => Dihydrolipoylprotein. [Glycine cleavage system H]-N6-octanoyl-L-lysine + [Fe-S] cluster scaffold protein carrying a [4Fe-4S]2+ cluster + 2 S-Adenosyl-L-methionine + 2 Reduced [2Fe-2S] ferredoxin + 8 H+ <=> Dihydrolipoylprotein + [Fe-S] cluster scaffold protein + 2 Hydrogen sulfide + 4 Fe2+ + 2 L-Methionine + 2 5'-Deoxyadenosine + 2 Oxidized [2Fe-2S] ferredoxin (R12424, EC 2.8.1.8). Catalysed by lipoyl synthase: lipA.

## Glycine cleavage system (module M00621, complete in this genome)
(1) Glycine + Lipoylprotein <=> [Protein]-S8-aminomethyldihydrolipoyllysine + CO2 (R03425, EC 1.4.4.2). Catalysed by glycine cleavage system P protein (glycine dehydrogenase): gcvP (IHE65_37665).
(2) [Protein]-S8-aminomethyldihydrolipoyllysine + Tetrahydrofolate <=> Dihydrolipoylprotein + 5,10-Methylenetetrahydrofolate + Ammonia (R04125, EC 2.1.2.10). Catalysed by glycine cleavage system T protein (aminomethyltransferase): gcvT (IHE65_12880).
(3) Dihydrolipoylprotein <=> Lipoylprotein. Dihydrolipoylprotein + NAD+ <=> Lipoylprotein + NADH + H+ (R03815, EC 1.8.1.4). Catalysed by dihydrolipoyl dehydrogenase: lpdA.
(4) From the substrate of step 2: Glycine + Tetrahydrofolate => Ammonia + 5,10-Methylenetetrahydrofolate. Glycine + Tetrahydrofolate + NAD+ <=> 5,10-Methylenetetrahydrofolate + Ammonia + CO2 + NADH + H+ (R01221, EC 1.4.1.27). Catalysed by glycine cleavage system P protein (glycine dehydrogenase): gcvP; dihydrolipoyl dehydrogenase: lpdA; glycine cleavage system T protein (aminomethyltransferase): gcvT; glycine cleavage system H protein: gcvH (IHE65_12885).

## Further reactions
  Links Enzyme N6-(dihydrolipoyl)lysine + 2-Methylpropanoyl-CoA and [Dihydrolipoyllysine-residue (2-methylpropanoyl)transferase] S-(2-methylpropanoyl)dihydrolipoyllysine. 2-Methylpropanoyl-CoA + Enzyme N6-(dihydrolipoyl)lysine <=> CoA + [Dihydrolipoyllysine-residue (2-methylpropanoyl)transferase] S-(2-methylpropanoyl)dihydrolipoyllysine (R02662, EC 2.3.1.168). Catalysed by 2-oxoisovalerate dehydrogenase E2 component (dihydrolipoyl transacylase): IHE65_39030, IHE65_22285, IHE65_22355.
  Links Enzyme N6-(dihydrolipoyl)lysine + (S)-2-Methylbutanoyl-CoA and [Dihydrolipoyllysine-residue (2-methylpropanoyl)transferase] S-(2-methylbutanoyl)dihydrolipoyllysine. (S)-2-Methylbutanoyl-CoA + Enzyme N6-(dihydrolipoyl)lysine <=> CoA + [Dihydrolipoyllysine-residue (2-methylpropanoyl)transferase] S-(2-methylbutanoyl)dihydrolipoyllysine (R03174, EC 2.3.1.168). Catalysed by 2-oxoisovalerate dehydrogenase E2 component (dihydrolipoyl transacylase): IHE65_39030, IHE65_22285, IHE65_22355.
  Links Enzyme N6-(dihydrolipoyl)lysine + 3-Methylbutanoyl-CoA and [Dihydrolipoyllysine-residue (2-methylpropanoyl)transferase] S-(3-methylbutanoyl)dihydrolipoyllysine. 3-Methylbutanoyl-CoA + Enzyme N6-(dihydrolipoyl)lysine <=> CoA + [Dihydrolipoyllysine-residue (2-methylpropanoyl)transferase] S-(3-methylbutanoyl)dihydrolipoyllysine (R04097, EC 2.3.1.168). Catalysed by 2-oxoisovalerate dehydrogenase E2 component (dihydrolipoyl transacylase): IHE65_39030, IHE65_22285, IHE65_22355.
  2-Oxoglutarate + Thiamin diphosphate => 3-Carboxy-1-hydroxypropyl-ThPP. 2-Oxoglutarate + Thiamin diphosphate <=> 3-Carboxy-1-hydroxypropyl-ThPP + CO2 (R00621, EC 1.2.4.2). Catalysed by multifunctional 2-oxoglutarate metabolism enzyme: IHE65_13880.
  3-Carboxy-1-hydroxypropyl-ThPP + Enzyme N6-(lipoyl)lysine <=> [Dihydrolipoyllysine-residue succinyltransferase] S-succinyldihydrolipoyllysine + Thiamin diphosphate (R03316, EC 1.2.4.2). Catalysed by multifunctional 2-oxoglutarate metabolism enzyme: IHE65_13880.
  Links Thiamin diphosphate + 3-Methyl-2-oxobutanoic acid and 2-Methyl-1-hydroxypropyl-ThPP. 3-Methyl-2-oxobutanoic acid + Thiamin diphosphate <=> 2-Methyl-1-hydroxypropyl-ThPP + CO2 (R07599, EC 1.2.4.4). Catalysed by 2-oxoisovalerate dehydrogenase E1 component subunit alpha: pdhA (IHE65_39020), pdhA (IHE65_22295), pdhA (IHE65_22365); 2-oxoisovalerate dehydrogenase E1 component subunit beta: IHE65_39025, IHE65_22290, IHE65_22360.
  Links 2-Methyl-1-hydroxypropyl-ThPP + Enzyme N6-(lipoyl)lysine and Thiamin diphosphate + [Dihydrolipoyllysine-residue (2-methylpropanoyl)transferase] S-(2-methylpropanoyl)dihydrolipoyllysine. 2-Methyl-1-hydroxypropyl-ThPP + Enzyme N6-(lipoyl)lysine <=> [Dihydrolipoyllysine-residue (2-methylpropanoyl)transferase] S-(2-methylpropanoyl)dihydrolipoyllysine + Thiamin diphosphate (R07600, EC 1.2.4.4). Catalysed by 2-oxoisovalerate dehydrogenase E1 component subunit alpha: pdhA; 2-oxoisovalerate dehydrogenase E1 component subunit beta: IHE65_39025, IHE65_22290, IHE65_22360.
  Links Thiamin diphosphate + 4-Methyl-2-oxopentanoate and 3-Methyl-1-hydroxybutyl-ThPP. 4-Methyl-2-oxopentanoate + Thiamin diphosphate <=> 3-Methyl-1-hydroxybutyl-ThPP + CO2 (R07601, EC 1.2.4.4). Catalysed by 2-oxoisovalerate dehydrogenase E1 component subunit alpha: pdhA; 2-oxoisovalerate dehydrogenase E1 component subunit beta: IHE65_39025, IHE65_22290, IHE65_22360.
  Links 3-Methyl-1-hydroxybutyl-ThPP + Enzyme N6-(lipoyl)lysine and Thiamin diphosphate + [Dihydrolipoyllysine-residue (2-methylpropanoyl)transferase] S-(3-methylbutanoyl)dihydrolipoyllysine. 3-Methyl-1-hydroxybutyl-ThPP + Enzyme N6-(lipoyl)lysine <=> [Dihydrolipoyllysine-residue (2-methylpropanoyl)transferase] S-(3-methylbutanoyl)dihydrolipoyllysine + Thiamin diphosphate (R07602, EC 1.2.4.4). Catalysed by 2-oxoisovalerate dehydrogenase E1 component subunit alpha: pdhA; 2-oxoisovalerate dehydrogenase E1 component subunit beta: IHE65_39025, IHE65_22290, IHE65_22360.
  Links Thiamin diphosphate + (S)-3-Methyl-2-oxopentanoic acid and 2-Methyl-1-hydroxybutyl-ThPP. (S)-3-Methyl-2-oxopentanoic acid + Thiamin diphosphate <=> 2-Methyl-1-hydroxybutyl-ThPP + CO2 (R07603, EC 1.2.4.4). Catalysed by 2-oxoisovalerate dehydrogenase E1 component subunit alpha: pdhA; 2-oxoisovalerate dehydrogenase E1 component subunit beta: IHE65_39025, IHE65_22290, IHE65_22360.
  Links 2-Methyl-1-hydroxybutyl-ThPP + Enzyme N6-(lipoyl)lysine and Thiamin diphosphate + [Dihydrolipoyllysine-residue (2-methylpropanoyl)transferase] S-(2-methylbutanoyl)dihydrolipoyllysine. 2-Methyl-1-hydroxybutyl-ThPP + Enzyme N6-(lipoyl)lysine <=> [Dihydrolipoyllysine-residue (2-methylpropanoyl)transferase] S-(2-methylbutanoyl)dihydrolipoyllysine + Thiamin diphosphate (R07604, EC 1.2.4.4). Catalysed by 2-oxoisovalerate dehydrogenase E1 component subunit alpha: pdhA; 2-oxoisovalerate dehydrogenase E1 component subunit beta: IHE65_39025, IHE65_22290, IHE65_22360.
  [Dihydrolipoyllysine-residue succinyltransferase] S-succinyldihydrolipoyllysine => Succinyl-CoA + Enzyme N6-(dihydrolipoyl)lysine. Succinyl-CoA + Enzyme N6-(dihydrolipoyl)lysine <=> CoA + [Dihydrolipoyllysine-residue succinyltransferase] S-succinyldihydrolipoyllysine (R02570, EC 2.3.1.61). Catalysed by multifunctional 2-oxoglutarate metabolism enzyme: IHE65_13880.

## Modules complete in this genome
  Glycine cleavage system (M00621)
  Pyruvate oxidation, pyruvate => acetyl-CoA (M00307)
  Lipoic acid biosynthesis, plants and bacteria, octanoyl-ACP => dihydrolipoyl-E2/H (M00881)
